Organism: Desulfurella multipotens. Proteins placed by automatic annotation (unreviewed entries).

Member: phosphatidylglycerol--prolipoprotein diacylglyceryl transferase (EC 2.5.1.145). Genes: lgt (SAMN05660835_01035, A0A1G6MM73)
  L-cysteinyl-[prolipoprotein] + a 1,2-diacyl-sn-glycero-3-phospho-(1'-sn-glycerol) = an S-1,2-diacyl-sn-glyceryl-L-cysteinyl-[prolipoprotein] + sn-glycerol 1-phosphate + H(+) [RHEA:56712]

Pathway: lipoprotein biosynthesis (diacylglyceryl transfer) (protein modification) in Desulfurella multipotens.
